A KEGG organism pathway
Organism: Borrelia garinii subsp. bavariensis (Prokaryotes > Bacteria > Spirochaetota > Borreliella)
Genes are placed on KEGG's reference pathway by orthology. The organism may not use every step.

[Reaction sequence 1 (genes listed for only part of it)]
1. L-Methionine => S-Adenosyl-L-methionine. Orthophosphate + Diphosphate + S-Adenosyl-L-methionine <=> ATP + L-Methionine + H2O (R00177, EC 2.5.1.6). Catalysed by S-adenosylmethionine synthetase: metK (BG0375).
2. S-Adenosyl-L-methionine => S-Adenosyl-L-homocysteine. Reaction R10404. No gene is listed for this step.
3. S-Adenosyl-L-homocysteine => S-Ribosyl-L-homocysteine. S-Adenosyl-L-homocysteine + H2O <=> S-Ribosyl-L-homocysteine + Adenine (R00194, EC 3.2.2.9). Catalysed by adenosylhomocysteine nucleosidase: pfs-1 (BG0374), pfs-2 (BG0601).
4. S-Ribosyl-L-homocysteine => L-Homocysteine. S-Ribosyl-L-homocysteine <=> (S)-4,5-Dihydroxypentane-2,3-dione + L-Homocysteine (R01291, EC 4.4.1.21). Catalysed by S-ribosylhomocysteine lyase: BG0376.
5. L-Homocysteine => L-Cystathionine. Reaction R10305. No gene is listed for this step.
6. L-Cystathionine <=> L-Cysteine. Reaction R01001. No gene is listed for this step.

[Further reactions]
5'-Methylthioadenosine => 5-Methylthio-D-ribose. 5'-Methylthioadenosine + H2O <=> Adenine + 5-Methylthio-D-ribose (R01401, EC 3.2.2.9). Catalysed by adenosylhomocysteine nucleosidase: pfs-1, pfs-2.
5'-Methylthioadenosine => S-Methyl-5-thio-D-ribose 1-phosphate. 5'-Methylthioadenosine + Orthophosphate <=> Adenine + S-Methyl-5-thio-D-ribose 1-phosphate (R01402, EC 2.4.2.28). Catalysed by purine-nucleoside/S-methyl-5'-thioadenosine phosphorylase / adenosine deaminase: BG0480.
Mercaptopyruvate => 3-Mercaptolactate. 3-Mercaptolactate + NAD+ <=> Mercaptopyruvate + NADH + H+ (R03104, EC 1.1.1.27). Catalysed by L-lactate dehydrogenase: ldh (BG0088).

[Compounds on the reference map, across all species]
S-Adenosyl-L-methionine; S-Adenosyl-L-homocysteine; Pyruvate; L-Alanine; L-Aspartate; Glutathione; Sulfate; L-Serine; L-Methionine; Sulfite; L-Cysteine; 2-Oxobutanoate; L-Homocysteine; 5'-Methylthioadenosine; 3-Phospho-D-glycerate; L-Homoserine; Hydrogen sulfide; Methanethiol; L-Aspartate 4-semialdehyde; L-Cystine; L-Cysteate; 3-Sulfino-L-alanine; D-Cysteine; Mercaptopyruvate; O-Acetyl-L-serine; O-Phospho-L-serine; O-Acetyl-L-homoserine; O-Phospho-L-homoserine; O-Succinyl-L-homoserine; S-Adenosylmethioninamine; 4-Methylthio-2-oxobutanoic acid; 1-Aminocyclopropane-1-carboxylate; L-Homocystine; Thiocysteine; Dehydroalanine; L-Cystathionine; (S)-2-Aminobutanoate; L-Methionine S-oxide; 4-Phospho-L-aspartate; 5-Methylthio-D-ribose; N-Formylmethionine; 3-Phosphonooxypyruvate; S-Inosyl-L-homocysteine; S-Ribosyl-L-homocysteine; S-Methyl-5-thio-D-ribose 1-phosphate; S-Methyl-5-thio-D-ribulose 1-phosphate; Nicotianamine; Aminoacyl-L-methionine; S-Glutathionyl-L-cysteine; 3-Sulfinylpyruvate; 3-Sulfopyruvate; 3-Mercaptolactate; S-Sulfo-L-cysteine; Ethylene; 3-(Methylthio)propanoate; Sulfur dioxide; 1-Deoxy-D-xylulose 5-phosphate; HSO3-; (S)-3-Sulfolactate; (2R)-3-Sulfolactate; 1,2-Dihydroxy-5-(methylthio)pent-1-en-3-one; 2,3-Diketo-5-methylthiopentyl-1-phosphate; 2-Hydroxy-3-keto-5-methylthiopentenyl-1-phosphate; N-Acyl-L-homoserine lactone; 5'-S-Methyl-5'-thioinosine; gamma-L-Glutamyl-L-2-aminobutyrate; Ophthalmate; S-Methyl-1-thio-D-xylulose 5-phosphate

The pathway described above: Cysteine and methionine metabolism - Borrelia garinii subsp. bavariensis
KEGG pathway bga00270
Class: Metabolism > Amino acid metabolism

Cysteine and methionine are sulfur-containing amino acids. Cysteine is synthesized from serine through different pathways in different organism groups. In bacteria and plants, cysteine is converted from serine (via acetylserine) by transfer of hydrogen sulfide. In animals, methionine-derived homocysteine is used as sulfur source and its condensation product with serine (cystathionine) is converted to cysteine. Cysteine is metabolized to pyruvate in multiple routes. Methionine is an essential amino acid, which animals cannot synthesize. In bacteria and plants, methionine is synthesized from aspartate. S-Adenosylmethionine (SAM), synthesized from methionine and ATP, is a methyl group donor in many important transfer reactions including DNA methylation for regulation of gene expression. SAM may also be used to regenerate methionine in the methionine salvage pathway.

[Related pathways]
Glycolysis / Gluconeogenesis; Glycine, serine and threonine metabolism; Taurine and hypotaurine metabolism; Glutathione metabolism; Pyruvate metabolism; Propanoate metabolism; Pantothenate and CoA biosynthesis; Terpenoid backbone biosynthesis; Sulfur metabolism
